Adenosylcobalamin biosynthesis in Actinoplanes campanulatus

Class: Cofactor biosynthesis. Proteins placed by automatic annotation (unreviewed entries).

Sub-pathway: cob(II)yrinate a,c-diamide from precorrin-2 (aerobic route)
Step 9 of 10: hydrogenobyrinic acid a,c-diamide synthase (glutamine-hydrolyzing) (EC 6.3.5.9). Genes: cobB (FHR83_002658, A0A7W5AFD1)
  hydrogenobyrinate + 2 L-glutamine + 2 ATP + 2 H2O = hydrogenobyrinate a,c-diamide + 2 L-glutamate + 2 ADP + 2 phosphate + 2 H(+) [RHEA:12544]

Sub-pathway: adenosylcobalamin from cob(II)yrinate a,c-diamide
Step 2 of 7: corrinoid adenosyltransferase (EC 2.5.1.17). Genes: FHR83_000905 (A0A7W5ABK7)
  2 cob(II)yrinate a,c diamide + reduced [electron-transfer flavoprotein] + 2 ATP = 2 adenosylcob(III)yrinate a,c-diamide + 2 triphosphate + oxidized [electron-transfer flavoprotein] + 3 H(+) [RHEA:11528]
  2 cob(II)alamin + reduced [electron-transfer flavoprotein] + 2 ATP = 2 adenosylcob(III)alamin + 2 triphosphate + oxidized [electron-transfer flavoprotein] + 3 H(+) [RHEA:28671]
Step 5 of 7: adenosylcobinamide-phosphate guanylyltransferase (EC 2.7.7.62); adenosylcobinamide kinase (EC 2.7.1.156). Genes: FHR83_007689 (A0A7W5FIS1)
  adenosylcob(III)inamide phosphate + GTP + H(+) = adenosylcob(III)inamide-GDP + diphosphate [RHEA:22712]
  adenosylcob(III)inamide + GTP = adenosylcob(III)inamide phosphate + GDP + H(+) [RHEA:15765]
  adenosylcob(III)inamide + ATP = adenosylcob(III)inamide phosphate + ADP + H(+) [RHEA:15769]
Step 7 of 7: adenosylcobinamide-GDP ribazoletransferase (EC 2.7.8.26). Genes: cobS (FHR83_007690, A0A7W5FIW4)
  alpha-ribazole 5'-phosphate + adenosylcob(III)inamide-GDP = adenosylcob(III)alamin 5'-phosphate + GMP + H(+) [RHEA:23560]
  alpha-ribazole + adenosylcob(III)inamide-GDP = adenosylcob(III)alamin + GMP + H(+) [RHEA:16049]

Not placed at a step:
Other members. Genes: FHR83_000407 (A0A7W5AAN1), FHR83_000497 (A0A7W5AAT2), FHR83_000499 (A0A7W5ABA1), FHR83_000498 (A0A7W5ABP2), cobD (FHR83_009074, A0A7W5AS54), cobQ (FHR83_009073, A0A7W5AS66), FHR83_000406 (A0A7W5FBZ6)
